D-Amino acid metabolism - Embiotoca jacksoni (black perch)
KEGG pathway eja00470
Organism: Embiotoca jacksoni (black perch) (Eukaryotes > Animals > Fishes > other Teleostei)
Derived from the reference map by orthology, which does not show that the pathway is active here.
Class: Metabolism > Metabolism of other amino acids

Reactions:
- cis-4-Hydroxy-D-proline => 1-Pyrroline-4-hydroxy-2-carboxylate. cis-4-Hydroxy-D-proline + Oxygen <=> 1-Pyrroline-4-hydroxy-2-carboxylate + Hydrogen peroxide (R04221, EC 1.4.3.3). Catalysed by D-amino-acid oxidase: 138191915.
- D-Ornithine => 5-Amino-2-oxopentanoic acid. D-Ornithine + H2O + Oxygen <=> 5-Amino-2-oxopentanoic acid + Ammonia + Hydrogen peroxide (R02457, EC 1.4.3.3). Catalysed by D-amino-acid oxidase: 138191915.
- D-Arginine => 5-Guanidino-2-oxopentanoate. D-Arginine + H2O + Oxygen <=> 5-Guanidino-2-oxopentanoate + Ammonia + Hydrogen peroxide (R02923, EC 1.4.3.3). Catalysed by D-amino-acid oxidase: 138191915.
- D-Aspartate => Oxaloacetate. D-Aspartate + H2O + Oxygen <=> Oxaloacetate + Ammonia + Hydrogen peroxide (R00359, EC 1.4.3.1). Catalysed by D-aspartate oxidase: ddo (138204987).
- D-Glutamine => D-Glutamate. D-Glutamine + H2O <=> D-Glutamate + Ammonia (R01579, EC 3.5.1.2). Catalysed by glutaminase: 138193007, gls2b (138197220), glsb (138201420), glsa (138206929).
- D-Serine <=> Pyruvate. D-Serine <=> Pyruvate + Ammonia (R00221, EC 4.3.1.18). Catalysed by D-serine ammonia-lyase: 138207435.
- D-Proline => 1-Pyrroline-2-carboxylate. D-Proline + Oxygen <=> 1-Pyrroline-2-carboxylate + Hydrogen peroxide (R02894, EC 1.4.3.3). Catalysed by D-amino-acid oxidase: 138191915.
